Histidine Biosynthesis in Brachypodium distachyon

Organism: Brachypodium distachyon. PlantSEED functional roles with their genes and reactions; genes were assigned by protein similarity to curated Arabidopsis enzymes.

Histidinol-phosphate aminotransferase (EC 2.6.1.9)
  genes: Bradi3g52980.1
  2-Oxoglutarate + L-histidinol-phosphate <=> L-Glutamate + imidazole acetol-phosphate
  2-Oxoglutarate + L-Tyrosine <=> L-Glutamate + p-hydroxyphenylpyruvate
ATP phosphoribosyltransferase (EC 2.4.2.17)
  genes: Bradi1g76130.1
  ATP + H+ + PRPP => PPi + Phosphoribosyl-ATP
Phosphoribosyl-ATP pyrophosphatase (EC 3.6.1.31)
  genes: Bradi2g10490.1
  H2O + Phosphoribosyl-ATP => PPi + 2 H+ + Phosphoribosyl-AMP
Phosphoribosyl-AMP cyclohydrolase (EC 3.5.4.19)
  genes: Bradi2g10490.1
  H2O + Phosphoribosyl-AMP <=> phosphoribosylformiminoaicar-phosphate
Phosphoribosylformimino-5-aminoimidazole carboxamide ribotide isomerase (EC 5.3.1.16)
  genes: Bradi2g25930.1
  phosphoribosylformiminoaicar-phosphate <=> phosphoribulosylformimino-AICAR-phosphate
Imidazole glycerol phosphate synthase amidotransferase subunit (EC 2.4.2.-)
  genes: Bradi1g67700.1
  L-Glutamine + phosphoribulosylformimino-AICAR-phosphate => L-Glutamate + D-erythro-imidazol-glycerol-phosphate + AICAR
Imidazole glycerol phosphate synthase cyclase subunit (EC 4.1.3.-)
  genes: Bradi1g67700.1
  L-Glutamine + phosphoribulosylformimino-AICAR-phosphate => L-Glutamate + D-erythro-imidazol-glycerol-phosphate + AICAR
Imidazoleglycerol-phosphate dehydratase (EC 4.2.1.19)
  genes: Bradi5g21900.1
  D-erythro-imidazol-glycerol-phosphate => H2O + imidazole acetol-phosphate
Adenylosuccinate synthetase (EC 6.3.4.4)
  genes: Bradi1g72980.1, Bradi1g11720.1
  GTP + L-Aspartate + IMP <=> Phosphate + GDP + 2 H+ + Adenylosuccinate
Histidinol-phosphatase [alternative form] (EC 3.1.3.15)
  genes: Bradi2g09540.1
  H2O + H+ + L-histidinol-phosphate => Phosphate + L-Histidinol
Histidinol dehydrogenase (EC 1.1.1.23)
  genes: Bradi1g17340.1, Bradi5g09041.1, Bradi5g09046.1
  H2O + NAD + L-Histidinal => NADH + 3 H+ + L-Histidine
  NAD + L-Histidinol <=> NADH + 3 H+ + L-Histidinal

Class: Amino acids; Energy

MetaCyc pathways covered: L-histidine biosynthesis